Lipids in Pseudophaeobacter leonis 306
Subsystem of EMBL GEMs Pseudophaeobacter leonis 306, a genome-scale metabolic model of Pseudophaeobacter leonis 306. It holds 6 reactions and 3 genes.
The model file names no subsystems; reactions are grouped by the subsystem or pathway that their identifiers have in BiGG, VMH, KEGG or MetaCyc, so a group may be only a fragment of its pathway.

reaction | equation | compartment | EC | gene rule | PMID
Acetyl CoA C acyltransferase  decanoyl CoA | Acetyl-CoA + Decanoyl CoA ⇌ 3-Oxododecanoyl-CoA + CoA | cytosol | 2.3.1.16 | - | -
Acetyl CoA C acyltransferase  dodecanoyl CoA | Acetyl-CoA + Dodecanoyl CoA n C120CoA ⇌ 3-Oxotetradecanoyl-CoA + CoA | cytosol | - | - | -
Acyl CoA dehydrogenase  2 methylbutnoyl CoA | O2 + 2 2-Methylbutanoyl-CoA → 2 H2O + 2 Trans-2-Methylbut-2-enoyl-CoA | cytosol | 1.3.99.2 | WP_083098150.1 | -
Acyl CoA dehydrogenase  decanoyl CoA | NAD+ + Decanoyl CoA ⇌ Trans-Dec-2-enoyl-CoA + H+ + NADH | cytosol | 1.1.1, 1.3.99.3 | WP_083098150.1 | -
Acyl CoA dehydrogenase  dodecanoyl CoA | NAD+ + Dodecanoyl CoA n C120CoA ⇌ H+ + NADH + Trans Dodec 2 enoyl CoA | cytosol | - | WP_083098150.1 | -
B-ketoacyl synthetase (n-C14:0) | Acetyl-CoA + 17 H+ + 6 Malonyl-CoA + 12 NADPH → 6 CO2 + 7 CoA + 5 H2O + 12 NADP+ + Tetradecanoate (n-C14:0) | cytosol | 2.3.1.41 | WP_083098227.1 and WP_083098621.1 | -

Genes: WP_083098150.1, WP_083098227.1, WP_083098621.1